Interleukin-21 signaling

Organism: Rattus norvegicus
Source: Reactome R-RNO-9020958; GO: interleukin-21-mediated signaling pathway (GO:0038114)

Inferred computationally, by protein orthology, from the curated human pathway; names of forms and residue numbers follow that pathway's proteins.

References, PMID: 12759422, 12244150, 11016959, 27774606, 24751819, 12093291, 11418623, 12517932

Part of: Interleukin-2 family signaling

Steps, following the curated links (steps without a link are placed after those that make their inputs):

Step 1. IL21 receptor JAK phosphorylation
Reaction: 2 ATP [cytosol] + IL21:IL21R:JAK1:IL2RG:JAK3 [plasma membrane] → IL21:IL21R:p-Y-JAK1:IL2RG:p-Y-JAK3 [plasma membrane] + 2 ADP [cytosol]
Where:
  IL21:IL21R:JAK1:IL2RG:JAK3 = complex of IL21:IL21R:JAK1, IL2RG:JAK3
  IL21:IL21R:JAK1 = complex of IL21R:JAK1, IL21
  IL21R:JAK1 = complex of A0A8I5ZRF2, A0A8I6AM23
  IL2RG:JAK3 = complex of Ghost homologue of IL2RG, JAK3
  IL21:IL21R:p-Y-JAK1:IL2RG:p-Y-JAK3 = complex of IL2RG:p-Y-JAK3, IL21:IL21R:p-Y-JAK1
  IL2RG:p-Y-JAK3 = complex of Ghost homologue of IL2RG, p-Y-JAK3 (Jak3)
  p-Y-JAK3 (Jak3): with O4'-phospho-L-tyrosine
  IL21:IL21R:p-Y-JAK1 = complex of IL21R:p-Y-JAK1, IL21
  IL21R:p-Y-JAK1 = complex of A0A8I5ZRF2, p-Y-JAK1 homologue A0A8I6AM23
  p-Y-JAK1 homologue A0A8I6AM23: with O4'-phospho-L-tyrosine
References, PMID: 12093291, 11418623
Next: step 2

Step 2. IL21 receptor STAT binding
Reaction: STAT1,STAT3,STAT4,STAT5 [cytosol] + IL21:IL21R:p-Y-JAK1:IL2RG:p-Y-JAK3 [plasma membrane] → IL21:IL21R:p-Y-JAK1:IL2RG:p-Y-JAK3:STAT1,STAT3,STAT4,STAT5 [plasma membrane]
Where:
  STAT1,STAT3,STAT4,STAT5 = any of STAT1 (Stat4), STAT3, STAT5
  STAT5 = any of STAT5A, STAT5B
  IL21:IL21R:p-Y-JAK1:IL2RG:p-Y-JAK3:STAT1,STAT3,STAT4,STAT5 = complex of STAT1,STAT3,STAT4,STAT5, IL21:IL21R:p-Y-JAK1:IL2RG:p-Y-JAK3
References, PMID: 12759422, 12244150, 27774606, 12093291, 11418623, 12517932
Next: step 3

Step 3. IL21 receptor STAT phosphorylation
Reaction: 2 ATP [cytosol] + IL21:IL21R:p-Y-JAK1:IL2RG:p-Y-JAK3:STAT1,STAT3,STAT4,STAT5 [plasma membrane] → IL21:IL21R:p-Y-JAK1:IL2RG:p-Y-JAK3:p-Y701-STAT1,p-Y705-STAT3,p-Y693-STAT4,(p-Y694-STAT5A,p-Y699-STAT5B) [plasma membrane] + 2 ADP [cytosol]
Where:
  IL21:IL21R:p-Y-JAK1:IL2RG:p-Y-JAK3:p-Y701-STAT1,p-Y705-STAT3,p-Y693-STAT4,(p-Y694-STAT5A,p-Y699-STAT5B) = complex of p-Y701-STAT1, p-Y705-STAT3,p-Y693-STAT4,(p-Y694-STAT5A,p-Y699-STAT5B), IL21:IL21R:p-Y-JAK1:IL2RG:p-Y-JAK3
  p-Y701-STAT1, p-Y705-STAT3,p-Y693-STAT4,(p-Y694-STAT5A,p-Y699-STAT5B) = any of phospho-Stat1 (Stat4)(1-750) {O4'-phospho-L-tyrosine at 701}, phospho-Stat3(1-770) {O4'-phospho-L-tyrosine at 705}, (p-Y694-STAT5A,p-Y699-STAT5B)
  (p-Y694-STAT5A,p-Y699-STAT5B) = any of phospho-Stat5a, phospho-Stat5b {O4'-phospho-L-tyrosine at 699}
  phospho-Stat5a: with O4'-phospho-L-tyrosine at 694
References, PMID: 12759422, 12244150, 27774606, 12093291, 11418623, 12517932

Step 4. IL21 binds IL21R:JAK1
Reaction: IL21R:JAK1 [plasma membrane] + IL21 [extracellular region] → IL21:IL21R:JAK1 [plasma membrane]
References, PMID: 12759422, 12244150, 11016959, 27774606, 24751819, 12093291, 11418623, 12517932

Members (8): A0A8I5ZRF2, A0A8I6AM23, Il21, Jak3, Stat3, Stat4, Stat5a, Stat5b